coumarins biosynthesis (engineered)

Organism: Zea mays B73
Source: MaizeGDB_E2P2_B73 E2P2 pathway table (computationally predicted pathway/genome database)

Reaction steps:
1. L-tyrosine => 4-coumarate + ammonium (EC 4.3.1.23, 4.3.1.25; RXN-9697)
   no enzyme is linked to this step in the database
2. 4-coumarate + dioxygen + FADH2 => trans-caffeate + H2O + FAD + H+ (EC 1.14.14; RXN-14988)
   no enzyme is linked to this step in the database
3. L-tyrosine + dioxygen + FADH2 => L-dopa + H2O + FAD + H+ (EC 1.14.14; RXN-14990)
   no enzyme is linked to this step in the database
4. L-dopa => trans-caffeate + ammonium (EC 4.3.1.23, 4.3.1.25; RXN-14987)
   no enzyme is linked to this step in the database
5. trans-caffeate + coenzyme A + ATP => (E)-caffeoyl-CoA + AMP + diphosphate (EC 6.2.1.12; RXN-1126)
   enzyme: 4-coumarate--CoA ligase, encoded by Zm00001eb002380, Zm00001eb004210, Zm00001eb040790, Zm00001eb178360, Zm00001eb187910, Zm00001eb233720, Zm00001eb298620, Zm00001eb389420
   follows step 2
6. S-adenosyl-L-methionine + (E)-caffeoyl-CoA => H+ + feruloyl-CoA + S-adenosyl-L-homocysteine (EC 2.1.1.104; CAFFEOYL-COA-O-METHYLTRANSFERASE-RXN)
   enzyme: caffeoyl-CoA O-methyltransferase, encoded by Zm00001eb101680, Zm00001eb199470, Zm00001eb199490, Zm00001eb263020, Zm00001eb271480, Zm00001eb416160
7. feruloyl-CoA + 2-oxoglutarate + dioxygen => 6'-hydroxyferuloyl-CoA + succinate + CO2 (EC 1.14.11; RXN-12349)
   no enzyme is linked to this step in the database
8. 6'-hydroxyferuloyl-CoA => scopoletin + coenzyme A (RXN-12350; spontaneous)
9. (E)-caffeoyl-CoA + 2-oxoglutarate + dioxygen => 2,4,6-trihydroxycinnamoyl-CoA + succinate + CO2 (EC 1.14.11; RXN-16762)
   no enzyme is linked to this step in the database
   follows step 5
10. 2,4,6-trihydroxycinnamoyl-CoA => esculetin + coenzyme A (RXN-16763)
   no enzyme is linked to this step in the database
11. 4-coumarate + coenzyme A + ATP => (E)-4-coumaroyl-CoA + AMP + diphosphate (EC 6.2.1.12; 4-COUMARATE--COA-LIGASE-RXN)
   enzyme: 4-coumarate--CoA ligase, encoded by Zm00001eb002380, Zm00001eb004210, Zm00001eb040790, Zm00001eb178360, Zm00001eb187910, Zm00001eb233720, Zm00001eb298620, Zm00001eb389420
   follows step 1
12. (E)-4-coumaroyl-CoA + 2-oxoglutarate + dioxygen => 2,4-dihydroxycinnamoyl-CoA + succinate + CO2 (EC 1.14.11; RXN-12963)
   no enzyme is linked to this step in the database
13. 2,4-dihydroxycinnamoyl-CoA => umbelliferone + coenzyme A (RXN-12965; spontaneous)

Genes (14): Zm00001eb002380, Zm00001eb004210, Zm00001eb040790, Zm00001eb178360, Zm00001eb187910, Zm00001eb233720, Zm00001eb298620, Zm00001eb389420, Zm00001eb101680, Zm00001eb199470, Zm00001eb199490, Zm00001eb263020, Zm00001eb271480, Zm00001eb416160

Identifier: PWY-7398
Pathway class: Coumarins Biosynthesis
Evidence in the reference record: experimental
References: PMID 23644174, 25927349

Summary (from the reference record of this pathway):
General Background Coumarins are a major group of plant natural products derived from the phenylpropanoid pathway. At least 1000 natural occurring coumarins, among them about 300 simple coumarins, have been found in many families of higher plants. Coumarins and their derivatives are used in many therapeutic applications including anti-bacterial agents, anti-inflammation, central nervous system stimulants, and anti-coagulants. Synthetic derivatives of 4-hydroxycoumarin such as warfarin, phenprocoumon, and acenocoumarol are among the most widely prescribed anticoagulant pharmaceuticals for the prevention and treatment of thrombosis and embolism. In addition, coumarins may have therapeutic roles in the treatment of cancers and AIDS [PMID 15579072, 17497014, 16570501, 18991629]. About This Pathway This pathway provides the de novo biosynthesis in Escherichia coli of the simple coumarins scopoletin, umbelliferone, and esculetin by connecting the coumarin formation reactions with the bacterial primary metabolism. In plants coumarins are derived from L-phenylalanine (see phenylpropanoid biosynthesis, initial reactions). In that pathway, 4-coumarate is formed from L-phenylalanine in two steps, catalyzed by EC 4.3.1.25, phenylalanine/tyrosine ammonia-lyase and EC 1.14.13.11, trans-cinnamate 4-monooxygenase, which is a cytochorme P-450 hydroxylase. Since the functional expression of plant P-450 enzymes is always difficult in bacterial systems due to their requirement for anchorage on endoplasmic reticulum and redox partners, this engineered pathway (described in [PMID 21320631]) starts with the enzyme EC 4.3.1.23, tyrosine ammonia-lyase, which converts L-tyrosine to 4-coumarate in a single step. The enzyme that was selected for this pathway is from the red yeast Rhodotorula glutinis, since it has a high activity with L-tyrosine [PMID 17204442]. The addition of the plant enzymes EC 6.2.1.12, 4-coumarate—CoA ligase and 4-coumaroyl 2'-hydroxylase enable the synthesis of umbelliferone [PMID 22168819]. The synthesis of scopoletin and esculetin involves a second challenge regarding the formation of the intermediate trans-caffeoyl-CoA. In plants, trans-caffeoyl-CoA is produced from 4-coumarate by two enzymes, one of which, EC 1.14.13.36, 5-O-(4-coumaroyl)-D-quinate 3′-monooxygenase, is another P-450 enzyme (see phenylpropanoid biosynthesis). To bypass that enzyme, this pathway utilizes the bacterial enzyme EC 1.14.14.9, 4-hydroxyphenylacetate 3-monooxygenase (encoded in Escherichia coli W by the hpaB gene) that can catalyze the hydroxylation of 4-coumarate to trans-caffeate [PMID 22475509], which is converted to trans-caffeoyl-CoA by the plant enzyme EC 6.2.1.12, 4-coumarate—CoA ligase. Once trans-caffeoyl-CoA is formed, esculetin can be produced by including the plant enzyme feruloyl-CoA 6'-hydroxylase [PMID 25927349], and scopoletin is produced by adding the plant enzyme EC 2.1.1.104, caffeoyl-CoA O-methyltransferase [PMID 18547395]. It should be notes that the final conversion in each case involves a trans-cis isomerization followed by a subsequent lactonization to close the side chain. The exact mechanism is unknown, and while no enzyme has been identified, the reaction is likely to proceed spontaneously.
